Organism: Homo sapiens
Evidence: text mining, prediction, high-throughput screens or automatic expansion of pathway diagrams; not curated as such by hand

Text-mined or predicted regulation:
- Transcription factors without a cited paper, each regulates transcription of [this gene product]: CTCF, E2F4, FOXA1, ZNF263 [PAZAR, DoRothEA confidence D]; EGR1, GATA3 [JASPAR, PAZAR, DoRothEA confidence C]; HNF4A [HOCOMOCO, PAZAR, DoRothEA confidence C]; RFX5, SP4 [ReMap, DoRothEA confidence D]; SRF [ENCODE-proximal]

Target: PTMS
Identifier: P20962
Protein name: Parathymosin